Organism: Pseudonocardia thermophila. Proteins placed by automatic annotation (unreviewed entries).

Other members. Genes: SAMN05443637_101313 (A0A1M6NKK2), SAMN05443637_10473 (A0A1M6QXY2)

Pathway: phospholipid metabolism (lipid metabolism) in Pseudonocardia thermophila.
